EMBL GEMs Amphibacillus sediminis NBRC 103570: Alanine and Aspartate Metabolism
Organism: Amphibacillus sediminis NBRC 103570
6 reactions and 7 genes.
The model file names no subsystems; reactions are grouped by the subsystem or pathway that their identifiers have in BiGG, VMH, KEGG or MetaCyc, so a group may be only a fragment of its pathway.

- L-Alanine <=> D-Alanine in the cytosol. Alanine racemase (EC 5.1.1.1), encoded by WP_067837550.1.
- 2-Oxoglutarate + L-Alanine <=> L-Glutamate + Pyruvate in the cytosol. L-alanine transaminase (EC 2.6.1.2), encoded by WP_067839513.1.
- 2-Oxoglutarate + L-Aspartate <=> L-Glutamate + Oxaloacetate in the cytosol. Aspartate transaminase (EC 2.6.1.1), encoded by WP_067836456.1.
- L-Asparagine + H2O => L-Aspartate + Ammonium in the cytosol. L-asparaginase (EC 3.5.1.38), encoded by WP_067836593.1.
- L-Aspartate + ATP + L-Glutamine + H2O => AMP + L-Asparagine + L-Glutamate + H+ + Diphosphate in the cytosol. Asparagine synthase (glutamine-hydrolysing) (EC 6.3.5.4), encoded by WP_067840592.1 or WP_067841557.1.
- L-Aspartate + H2O + O2 => Hydrogen peroxide + Ammonium + Oxaloacetate in the cytosol. L-aspartate oxidase (EC 1.4.3.2), encoded by WP_067840699.1.